EMBL GEMs Actibacterium mucosum KCTC 23349: Threonine and Lysine Metabolism
Organism: Actibacterium mucosum KCTC 23349
13 reactions and 16 genes.
The model file names no subsystems; reactions are grouped by the subsystem or pathway that their identifiers have in BiGG, VMH, KEGG or MetaCyc, so a group may be only a fragment of its pathway.

- L-Aspartate + ATP <=> 4-Phospho-L-aspartate + ADP in the cytosol. Aspartate kinase (EC 2.7.2.4), encoded by WP_035258126.1.
- L-Aspartate 4-semialdehyde + NADP+ + Phosphate <=> 4-Phospho-L-aspartate + H+ + NADPH in the cytosol. Aspartate-semialdehyde dehydrogenase (EC 1.2.1.11), encoded by WP_035255195.1.
- L-Allo-threonine + NADP+ <=> L-2-Amino-3-oxobutanoate + H+ + NADPH in the cytosol. L-allo-threonine dehydrogenase (EC 1.1.1.381), encoded by WP_035256002.1.
- L-Homoserine + NADP+ <=> L-Aspartate 4-semialdehyde + H+ + NADPH in the cytosol. Homoserine dehydrogenase (NADPH) (EC 1.1.1.3), encoded by WP_035259036.1.
- L-Aspartate 4-semialdehyde + Pyruvate => 2,3-Dihydrodipicolinate + H+ + 2 H2O in the cytosol. Dihydrodipicolinate synthase, encoded by WP_035255089.1 or WP_035255323.1 or WP_081805573.1.
- 2,3-Dihydrodipicolinate + H+ + NADPH => NADP+ + 2,3,4,5-Tetrahydrodipicolinate in the cytosol. Dihydrodipicolinate reductase (NADPH) (EC 1.3.1.26), encoded by WP_035255909.1.
- H2O + Succinyl-CoA + 2,3,4,5-Tetrahydrodipicolinate => CoA + N-Succinyl-2-L-amino-6-oxoheptanedioate in the cytosol. Tetrahydrodipicolinate succinylase (EC 2.3.1.117), encoded by WP_035255723.1.
- 2-Oxoglutarate + N-Succinyl-LL-2,6-diaminoheptanedioate <=> L-Glutamate + N-Succinyl-2-L-amino-6-oxoheptanedioate in the cytosol. Succinyldiaminopimelate transaminase (EC 2.6.1.17), encoded by WP_035255843.1 or WP_035258408.1.
- ATP + L-Homoserine => ADP + H+ + O-Phospho-L-homoserine in the cytosol. Homoserine kinase (EC 2.7.1.39), no gene assigned.
- H2O + O-Phospho-L-homoserine => Phosphate + L-Threonine in the cytosol. Threonine synthase (EC 4.2.3.1), encoded by WP_035258149.1.
- H2O + N-Succinyl-LL-2,6-diaminoheptanedioate => LL-2,6-Diaminoheptanedioate + Succinate in the cytosol. Succinyl-diaminopimelate desuccinylase (EC 3.5.1.18), encoded by WP_035255731.1 or WP_035260114.1.
- LL-2,6-Diaminoheptanedioate <=> Meso-2,6-Diaminoheptanedioate in the cytosol. Diaminopimelate epimerase (EC 5.1.1.7), encoded by WP_035255332.1.
- Meso-2,6-Diaminoheptanedioate + H+ => CO2 + L-Lysine in the cytosol. Diaminopimelate decarboxylase (EC 4.1.1.20), encoded by WP_035258292.1.

Genes: WP_035255195.1, WP_035258126.1, WP_035256002.1, WP_035258292.1, WP_035255332.1, WP_035255909.1, WP_035255089.1, WP_035255323.1, WP_081805573.1, WP_035259036.1, WP_035255731.1, WP_035260114.1, WP_035255843.1, WP_035258408.1, WP_035255723.1, WP_035258149.1